A KEGG organism pathway
Organism: Pseudorhodoplanes sinuspersici (Prokaryotes > Bacteria > Alphaproteobacteria > Pseudorhodoplanes)
Derived from the reference map by orthology, which does not show that the pathway is active here.

[Reaction sequence 1]
(1) UDP => dUDP. dUDP + Thioredoxin disulfide + H2O <=> Thioredoxin + UDP (R02018, EC 1.17.4.1). Catalysed by ribonucleoside-diphosphate reductase alpha chain: CAK95_07770, CAK95_25340; ribonucleoside-diphosphate reductase beta chain: CAK95_07765.
(2) dUDP <=> dUTP. ATP + dUDP <=> ADP + dUTP (R02331, EC 2.7.4.6). Catalysed by nucleoside-diphosphate kinase: CAK95_25740.
(3) dUTP => dUMP. dUTP + H2O <=> dUMP + Diphosphate (R02100, EC 3.6.1.23). Catalysed by dUTP diphosphatase: CAK95_11020.
(4) dUMP => dTMP. dUMP + 5,10-Methylenetetrahydrofolate <=> Dihydrofolate + dTMP (R02101, EC 2.1.1.45). Catalysed by thymidylate synthase: CAK95_14590.
(5) dTMP => dTDP. ATP + dTMP <=> ADP + dTDP (R02094, EC 2.7.4.9). Catalysed by dTMP kinase: CAK95_23290.
(6) dTDP <=> dTTP. ATP + dTDP <=> ADP + dTTP (R02093, EC 2.7.4.6). Catalysed by nucleoside-diphosphate kinase: CAK95_25740.

[Reaction sequence 2]
(1) UMP <=> UDP. ATP + UMP <=> ADP + UDP (R00158, EC 2.7.4.22). Catalysed by uridylate kinase: CAK95_22930.
(2) UDP <=> UTP. ATP + UDP <=> ADP + UTP (R00156, EC 2.7.4.6). Catalysed by nucleoside-diphosphate kinase: CAK95_25740.
(3) UTP => CTP. ATP + UTP + Ammonia <=> ADP + Orthophosphate + CTP (R00571, EC 6.3.4.2). Catalysed by CTP synthase: CAK95_23090. Alternatively: ATP + UTP + L-Glutamine + H2O <=> ADP + Orthophosphate + CTP + L-Glutamate (R00573, EC 6.3.4.2). Catalysed by CTP synthase: CAK95_23090.
(4) CTP <=> CDP. ATP + CDP <=> ADP + CTP (R00570, EC 2.7.4.6). Catalysed by nucleoside-diphosphate kinase: CAK95_25740.

[Reaction sequence 3]
(1) ADP => dADP. dADP + Thioredoxin disulfide + H2O <=> Thioredoxin + ADP (R02017, EC 1.17.4.1). Catalysed by ribonucleoside-diphosphate reductase alpha chain: CAK95_07770, CAK95_25340; ribonucleoside-diphosphate reductase beta chain: CAK95_07765.
(2) dADP => dATP. ATP + dADP <=> ADP + dATP (R01137, EC 2.7.4.6). Catalysed by nucleoside-diphosphate kinase: CAK95_25740.
(3) New starting compound: GDP => dGDP. dGDP + Thioredoxin disulfide + H2O <=> GDP + Thioredoxin (R02019, EC 1.17.4.1). Catalysed by ribonucleoside-diphosphate reductase alpha chain: CAK95_07770, CAK95_25340; ribonucleoside-diphosphate reductase beta chain: CAK95_07765.
(4) dGDP => dGTP. ATP + dGDP <=> ADP + dGTP (R01857, EC 2.7.4.6). Catalysed by nucleoside-diphosphate kinase: CAK95_25740.
(5) New starting compound: CDP => dCDP. dCDP + Thioredoxin disulfide + H2O <=> Thioredoxin + CDP (R02024, EC 1.17.4.1). Catalysed by ribonucleoside-diphosphate reductase alpha chain: CAK95_07770, CAK95_25340; ribonucleoside-diphosphate reductase beta chain: CAK95_07765.
(6) dCDP <=> dCTP. ATP + dCDP <=> ADP + dCTP (R02326, EC 2.7.4.6). Catalysed by nucleoside-diphosphate kinase: CAK95_25740.
(7) New starting compound: UDP => dUDP. Reaction R02018 (CAK95_07770, CAK95_25340, CAK95_07765), as in step 1 of reaction sequence 1.
(8) dUDP <=> dUTP. Reaction R02331 (CAK95_25740), as in step 2 of reaction sequence 1.

[Reaction sequence 4]
(1) L-Glutamine => Carbamoyl phosphate. 2 ATP + L-Glutamine + HCO3- + H2O <=> 2 ADP + Orthophosphate + L-Glutamate + Carbamoyl phosphate (R00575, EC 6.3.5.5). Catalysed by carbamoyl-phosphate synthase large subunit: CAK95_13780; carbamoyl-phosphate synthase small subunit: CAK95_13820.
(2) Carbamoyl phosphate => N-Carbamoyl-L-aspartate. Carbamoyl phosphate + L-Aspartate <=> Orthophosphate + N-Carbamoyl-L-aspartate (R01397, EC 2.1.3.2). Catalysed by aspartate carbamoyltransferase catalytic subunit: CAK95_05995, CAK95_22060.
(3) N-Carbamoyl-L-aspartate <=> (S)-Dihydroorotate. (S)-Dihydroorotate + H2O <=> N-Carbamoyl-L-aspartate (R01993, EC 3.5.2.3). Catalysed by dihydroorotase: CAK95_00440, CAK95_07895, CAK95_15690, CAK95_22055.
(4) (S)-Dihydroorotate <=> Orotate. (S)-Dihydroorotate + Quinone <=> Orotate + Hydroquinone (R01868, EC 1.3.5.2). Catalysed by dihydroorotate dehydrogenase: CAK95_05655. Alternatively: (S)-Dihydroorotate + NAD+ <=> Orotate + H+ + NADH (R01869, EC 1.3.1.14). Catalysed by dihydroorotate dehydrogenase (NAD+) catalytic subunit: CAK95_15570.
(5) Orotate + 5-Phospho-alpha-D-ribose 1-diphosphate <=> Orotidine 5'-phosphate. Orotidine 5'-phosphate + Diphosphate <=> Orotate + 5-Phospho-alpha-D-ribose 1-diphosphate (R01870, EC 2.4.2.10). Catalysed by orotate phosphoribosyltransferase: CAK95_06780.
(6) Orotidine 5'-phosphate => UMP. Orotidine 5'-phosphate <=> UMP + CO2 (R00965, EC 4.1.1.23). Catalysed by orotidine-5'-phosphate decarboxylase: CAK95_08915.

[Reaction sequence 5 (genes listed for only part of it)]
(1) Uracil <=> 5,6-Dihydrouracil. Reaction R00978 or R00977. No gene is listed for this step.
(2) 5,6-Dihydrouracil <=> 3-Ureidopropionate. 5,6-Dihydrouracil + H2O <=> 3-Ureidopropionate (R02269, EC 3.5.2.2). Catalysed by dihydropyrimidinase: CAK95_18570.
(3) 3-Ureidopropionate => beta-Alanine. 3-Ureidopropionate + H2O <=> beta-Alanine + CO2 + Ammonia (R00905, EC 3.5.1.6). Catalysed by beta-ureidopropionase / N-carbamoyl-L-amino-acid hydrolase: CAK95_01185, CAK95_15030, CAK95_26690.
(4) New starting compound: Thymine <=> (R)-5,6-Dihydrothymine. Reaction R01415 or R11026. No gene is listed for this step.
(5) (R)-5,6-Dihydrothymine <=> (R)-3-Ureidoisobutyrate. (R)-5,6-Dihydrothymine + H2O <=> (R)-3-Ureidoisobutyrate (R03055, EC 3.5.2.2). Catalysed by dihydropyrimidinase: CAK95_18570.
(6) (R)-3-Ureidoisobutyrate => (R)-3-Amino-2-methylpropanoate. (R)-3-Ureidoisobutyrate + H2O <=> (R)-3-Amino-2-methylpropanoate + CO2 + Ammonia (R04666, EC 3.5.1.6). Catalysed by beta-ureidopropionase / N-carbamoyl-L-amino-acid hydrolase: CAK95_01185, CAK95_15030, CAK95_26690.

[Further reactions]
- Uracil => (Z)-3-Ureidoacrylate peracid. Uracil + Reduced FMN + Oxygen <=> (Z)-3-Ureidoacrylate peracid + FMN (R09936, EC 1.14.99.46). Catalysed by flavin reductase: CAK95_10080.
- (Z)-3-Ureidoacrylate peracid => (Z)-3-Peroxyaminoacrylate. (Z)-3-Ureidoacrylate peracid + H2O <=> (Z)-3-Peroxyaminoacrylate + Carbamate (R09947, EC 3.5.1.110). Catalysed by ureidoacrylate peracid hydrolase: CAK95_12490.
- Uracil => UMP. UMP + Diphosphate <=> Uracil + 5-Phospho-alpha-D-ribose 1-diphosphate (R00966, EC 2.4.2.9). Catalysed by uracil phosphoribosyltransferase: CAK95_27135.
- UMP => Uridine. UMP + H2O <=> Uridine + Orthophosphate (R00963, EC 3.1.3.5). Catalysed by 5'/3'-nucleotidase: CAK95_23860; 5'-nucleotidase / UDP-sugar diphosphatase: CAK95_16390.
- dUMP => dUDP. ATP + dUMP <=> ADP + dUDP (R02098, EC 2.7.4.9). Catalysed by dTMP kinase: CAK95_23290.
- dUMP => Deoxyuridine. dUMP + H2O <=> Deoxyuridine + Orthophosphate (R02102, EC 3.1.3.5, 3.1.3.89). Catalysed by 5'/3'-nucleotidase: CAK95_23860; 5'-nucleotidase: CAK95_15660; 5'-nucleotidase / UDP-sugar diphosphatase: CAK95_16390.
- dTMP => Thymidine. dTMP + H2O <=> Thymidine + Orthophosphate (R01569, EC 3.1.3.5, 3.1.3.89). Catalysed by 5'/3'-nucleotidase: CAK95_23860; 5'-nucleotidase: CAK95_15660; 5'-nucleotidase / UDP-sugar diphosphatase: CAK95_16390.
- dTTP => dTMP. dTTP + H2O <=> dTMP + Diphosphate (R11323, EC 3.6.1.9, 3.6.1.-). Catalysed by nucleoside triphosphate diphosphatase: CAK95_23250; nucleoside triphosphate pyrophosphatase: CAK95_08045, CAK95_11300.
- Ureidoacrylate => Aminoacrylate + Carbamate. Ureidoacrylate + H2O <=> Aminoacrylate + Carbamate (R09980, EC 3.5.1.110). Catalysed by ureidoacrylate peracid hydrolase: CAK95_12490.
- UTP => UMP. UTP + H2O <=> UMP + Diphosphate (R00662, EC 3.6.1.9, 3.6.1.-). Catalysed by nucleoside triphosphate diphosphatase: CAK95_23250; nucleoside triphosphate pyrophosphatase: CAK95_08045, CAK95_11300.
- UTP => 3',5'-Cyclic UMP. UTP <=> 3',5'-Cyclic UMP + Diphosphate (R12998, EC 4.6.1.26). Catalysed by uridylate cyclase: CAK95_11700.
- CTP => CMP. CTP + H2O <=> CMP + Diphosphate (R00515, EC 3.6.1.9, 3.6.1.-). Catalysed by nucleoside triphosphate diphosphatase: CAK95_23250; nucleoside triphosphate pyrophosphatase: CAK95_08045, CAK95_11300.
- Cytosine => Uracil. Cytosine + H2O <=> Uracil + Ammonia (R00974, EC 3.5.4.1). Catalysed by cytosine/creatinine deaminase: CAK95_27595, CAK95_28585, CAK95_28620.
- CMP => Cytidine. CMP + H2O <=> Cytidine + Orthophosphate (R00511, EC 3.1.3.5). Catalysed by 5'/3'-nucleotidase: CAK95_23860; 5'-nucleotidase / UDP-sugar diphosphatase: CAK95_16390.
- CMP <=> CDP. ATP + CMP <=> ADP + CDP (R00512, EC 2.7.4.25). Catalysed by CMP/dCMP kinase: CAK95_10910.
- dCMP => Deoxycytidine. dCMP + H2O <=> Deoxycytidine + Orthophosphate (R01664, EC 3.1.3.5, 3.1.3.89). Catalysed by 5'/3'-nucleotidase: CAK95_23860; 5'-nucleotidase: CAK95_15660; 5'-nucleotidase / UDP-sugar diphosphatase: CAK95_16390.
- dCMP <=> dCDP. ATP + dCMP <=> ADP + dCDP (R01665, EC 2.7.4.25). Catalysed by CMP/dCMP kinase: CAK95_10910.
- 2'-Deoxy-5-hydroxymethylcytidine-5'-diphosphate => 2'-Deoxy-5-hydroxymethylcytidine-5'-triphosphate. 2'-Deoxy-5-hydroxymethylcytidine-5'-diphosphate + ATP <=> 2'-Deoxy-5-hydroxymethylcytidine-5'-triphosphate + ADP (R00139, EC 2.7.4.6). Catalysed by nucleoside-diphosphate kinase: CAK95_25740.
- Deoxycytidine => Deoxyuridine. Deoxycytidine + H2O <=> Deoxyuridine + Ammonia (R02485, EC 3.5.4.5). Catalysed by cytidine deaminase: CAK95_04050.
- dCTP => dUTP. dCTP + H2O <=> dUTP + Ammonia (R02325, EC 3.5.4.13). Catalysed by dCTP deaminase: CAK95_05800.
- Cytidine => Uridine. Cytidine + H2O <=> Uridine + Ammonia (R01878, EC 3.5.4.5). Catalysed by cytidine deaminase: CAK95_04050.
- 5-Methylcytosine => Thymine. 5-Methylcytosine + H2O <=> Thymine + Ammonia (R01411, EC 3.5.4.1). Catalysed by cytosine/creatinine deaminase: CAK95_27595, CAK95_28585, CAK95_28620.
- 2',3'-Cyclic UMP => 3'-UMP. 2',3'-Cyclic UMP + H2O <=> 3'-UMP (R03538, EC 3.1.4.16). Catalysed by 2',3'-cyclic-nucleotide 2'-phosphodiesterase: CAK95_04100.
- 3'-UMP => Uridine. 3'-UMP + H2O <=> Uridine + Orthophosphate (R01877, EC 3.1.3.6). Catalysed by 5'/3'-nucleotidase: CAK95_23860.
- 2',3'-Cyclic CMP => 3'-CMP. 2',3'-Cyclic CMP + H2O <=> 3'-CMP (R03929, EC 3.1.4.16). Catalysed by 2',3'-cyclic-nucleotide 2'-phosphodiesterase: CAK95_04100.
- 3'-CMP => Cytidine. 3'-CMP + H2O <=> Cytidine + Orthophosphate (R02370, EC 3.1.3.6). Catalysed by 5'/3'-nucleotidase: CAK95_23860.

[Other genes on the map]
- CAK95_04875: pyrimidine utilization protein

The pathway described above: Pyrimidine metabolism - Pseudorhodoplanes sinuspersici
KEGG pathway psin00240
Class: Metabolism > Nucleotide metabolism

[Modules complete in this genome]
- Pyrimidine ribonucleotide biosynthesis, UMP => UDP/UTP,CDP/CTP (M00052)
- Deoxyribonucleotide biosynthesis, ADP/GDP/CDP/UDP => dATP/dGTP/dCTP/dUTP (M00053)
- Pyrimidine deoxyribonucleotide biosynthesis, UDP => dTTP (M00938)
